Minicystis-rosea (paromita98/RECONSTRUCTION-OF-GENOME-SCALE-METABOLIC-MODEL): mycolyl-arabinogalactan-peptidoglycan complex biosynthesis
Organism: Minicystis rosea
3 reactions and 1 gene.

1. UDPglucose 4-epimerase (rxn00214_c0), EC 5.1.3.2
   UDP-glucose <=> UDP-galactose  (cytosol)
   Genes: NZ_CP016211_1_6254074_6255045

2. UDP-N-acetyl-D-glucosamine 4-epimerase (rxn00295_c0), EC 5.1.3.2
   UDP-N-acetylglucosamine <=> UDP-N-acetyl-D-galactosamine  (cytosol)
   Genes: NZ_CP016211_1_6254074_6255045

3. dTDPglucose 4-epimerase (rxn02138_c0), EC 5.1.3.2
   dTDPglucose <=> dTDP-galactose  (cytosol)
   Genes: NZ_CP016211_1_6254074_6255045